Organism: Nocardia mexicana. Proteins placed by automatic annotation (unreviewed entries).

Sub-pathway: CO(2) and NH(3) from urea (urease route)
Step 1 of 1: urease (EC 3.5.1.5). Genes: ureB (DFR68_101561, A0A370HEQ5), ureA (DFR68_101562, A0A370HEQ7), ureC (DFR68_101560, A0A370HG16)
  urea + 2 H2O + H(+) = hydrogencarbonate + 2 NH4(+) [RHEA:20557]

Pathway: urea degradation (nitrogen metabolism) in Nocardia mexicana.
